One carbon pool by folate - Lysobacter arenosi
KEGG pathway lare00670
Organism: Lysobacter arenosi (Prokaryotes > Bacteria > other Gammaproteobacteria > Lysobacter)
Genes are placed on KEGG's reference pathway by orthology. The organism may not use every step.
Only part of this genome's gene assignments is listed here.
Class: Metabolism > Metabolism of cofactors and vitamins

Methionine degradation (module M00035, complete in this genome)
Step 1: L-Methionine => S-Adenosyl-L-methionine. Orthophosphate + Diphosphate + S-Adenosyl-L-methionine <=> ATP + L-Methionine + H2O (R00177, EC 2.5.1.6). Catalysed by S-adenosylmethionine synthetase: HIV01_017610.
Step 2: S-Adenosyl-L-methionine => S-Adenosyl-L-homocysteine. S-Adenosyl-L-methionine + DNA cytosine <=> S-Adenosyl-L-homocysteine + 5-Methylcytosine in DNA (R04858, EC 2.1.1.37). Catalysed by DNA (cytosine-5)-methyltransferase 1: dcm (HIV01_015730).
Step 3: S-Adenosyl-L-homocysteine => L-Homocysteine. S-Adenosyl-L-homocysteine + H2O <=> Adenosine + L-Homocysteine (R00192, EC 3.13.2.1). Catalysed by adenosylhomocysteinase: HIV01_017605.
Step 4: L-Serine + L-Homocysteine => L-Cystathionine. L-Serine + L-Homocysteine <=> L-Cystathionine + H2O (R01290, EC 4.2.1.22). Catalysed by cystathionine beta-synthase: HIV01_010405.

C1-unit interconversion, prokaryotes (module M00140, partly present)
Step 1: Tetrahydrofolate <=> 5,10-Methylenetetrahydrofolate. 5,10-Methylenetetrahydrofolate + Glycine + H2O <=> Tetrahydrofolate + L-Serine (R00945, EC 2.1.2.1). Catalysed by glycine hydroxymethyltransferase: HIV01_010060.
Step 2: 5,10-Methylenetetrahydrofolate <=> 5,10-Methenyltetrahydrofolate. 5,10-Methylenetetrahydrofolate + NADP+ <=> 5,10-Methenyltetrahydrofolate + NADPH (R01220, EC 1.5.1.5). Catalysed by methylenetetrahydrofolate dehydrogenase (NADP+) / methenyltetrahydrofolate cyclohydrolase: folD (HIV01_005485).
Step 3: 5,10-Methenyltetrahydrofolate <=> 10-Formyltetrahydrofolate. 5,10-Methenyltetrahydrofolate + H2O <=> 10-Formyltetrahydrofolate + H+ (R01655, EC 3.5.4.9). Catalysed by methylenetetrahydrofolate dehydrogenase (NADP+) / methenyltetrahydrofolate cyclohydrolase: folD.
Step 4: 10-Formyltetrahydrofolate <=> Tetrahydrofolate. Reaction R00943.

Further reactions
L-Cystathionine => L-Cysteine. L-Cystathionine + H2O <=> L-Cysteine + Ammonia + 2-Oxobutanoate (R01001, EC 4.4.1.1). Catalysed by cystathionine gamma-lyase: HIV01_010390.
Betaine aldehyde => Betaine. Betaine aldehyde + NAD+ + H2O <=> Betaine + NADH + 2 H+ (R02565, EC 1.2.1.8). Catalysed by betaine-aldehyde dehydrogenase: HIV01_011415.
Betaine aldehyde => Betaine. Betaine aldehyde + NADP+ + H2O <=> Betaine + NADPH + 2 H+ (R02566, EC 1.2.1.8). Catalysed by betaine-aldehyde dehydrogenase: HIV01_011415.
5-Methyltetrahydrofolate <=> Tetrahydrofolate. 5-Methyltetrahydrofolate + L-Homocysteine <=> Tetrahydrofolate + L-Methionine (R00946, EC 2.1.1.13). Catalysed by 5-methyltetrahydrofolate--homocysteine methyltransferase: metH (HIV01_003940), HIV01_003945.
Tetrahydrofolate <=> 5,10-Methylenetetrahydrofolate. [Protein]-S8-aminomethyldihydrolipoyllysine + Tetrahydrofolate <=> Dihydrolipoylprotein + 5,10-Methylenetetrahydrofolate + Ammonia (R04125, EC 2.1.2.10). Catalysed by glycine cleavage system T protein (aminomethyltransferase): HIV01_016435, gcvT (HIV01_017750).
5,10-Methylenetetrahydrofolate <=> Dihydrofolate. dUMP + 5,10-Methylenetetrahydrofolate <=> Dihydrofolate + dTMP (R02101, EC 2.1.1.45). Catalysed by thymidylate synthase: HIV01_009225.
Dihydrofolate <=> Tetrahydrofolate. Tetrahydrofolate + NAD+ <=> Dihydrofolate + NADH + H+ (R00936, EC 1.5.1.3). Catalysed by dihydrofolate reductase: HIV01_009220.
Dihydrofolate <=> Tetrahydrofolate. Tetrahydrofolate + NADP+ <=> Dihydrofolate + NADPH + H+ (R00939, EC 1.5.1.3). Catalysed by dihydrofolate reductase: HIV01_009220.
5,10-Methylenetetrahydrofolate => 5-Methyltetrahydrofolate. 5-Methyltetrahydrofolate + NAD+ <=> 5,10-Methylenetetrahydrofolate + NADH + H+ (R07168, EC 1.5.1.54). Catalysed by methylenetetrahydrofolate reductase (NADH): metF (HIV01_017600).
5,10-Methenyltetrahydrofolate => Folinic acid. Folinic acid <=> 5,10-Methenyltetrahydrofolate + H2O (R02300, EC 2.1.2.10). Catalysed by glycine cleavage system T protein (aminomethyltransferase): HIV01_016435, gcvT.
Folinic acid => 5,10-Methenyltetrahydrofolate. ATP + Folinic acid + H+ <=> ADP + Orthophosphate + 5,10-Methenyltetrahydrofolate (R02301, EC 6.3.3.2). Catalysed by 5-formyltetrahydrofolate cyclo-ligase: HIV01_017045.
5,10-Methenyltetrahydrofolate => Tetrahydrofolate. 5'-Phosphoribosylglycinamide + 5,10-Methenyltetrahydrofolate + H2O <=> 5'-Phosphoribosyl-N-formylglycinamide + Tetrahydrofolate (R04326, EC 2.1.2.2). Catalysed by phosphoribosylglycinamide formyltransferase 1: HIV01_000270.
10-Formyltetrahydrofolate => Tetrahydrofolate. 10-Formyltetrahydrofolate + H2O <=> Formate + Tetrahydrofolate (R00944, EC 3.5.1.10). Catalysed by formyltetrahydrofolate deformylase: purU (HIV01_006990).
10-Formyltetrahydrofolate <=> Tetrahydrofolate. 10-Formyltetrahydrofolate + 5'-Phosphoribosylglycinamide <=> Tetrahydrofolate + 5'-Phosphoribosyl-N-formylglycinamide (R04325, EC 2.1.2.2). Catalysed by phosphoribosylglycinamide formyltransferase 1: HIV01_000270.
10-Formyltetrahydrofolate <=> Tetrahydrofolate. 10-Formyltetrahydrofolate + 1-(5'-Phosphoribosyl)-5-amino-4-imidazolecarboxamide <=> Tetrahydrofolate + 1-(5'-Phosphoribosyl)-5-formamido-4-imidazolecarboxamide (R04560, EC 2.1.2.3). Catalysed by phosphoribosylaminoimidazolecarboxamide formyltransferase / IMP cyclohydrolase: purH (HIV01_016655).
Folate => Tetrahydrofolate. Tetrahydrofolate + 2 NAD+ <=> Folate + 2 NADH + 2 H+ (R00937, EC 1.5.1.3). Catalysed by dihydrofolate reductase: HIV01_009220.
Folate => Tetrahydrofolate. Tetrahydrofolate + 2 NADP+ <=> Folate + 2 NADPH + 2 H+ (R00940, EC 1.5.1.3). Catalysed by dihydrofolate reductase: HIV01_009220.
Folate <=> Dihydrofolate. Dihydrofolate + NAD+ <=> Folate + NADH + H+ (R02235, EC 1.5.1.3). Catalysed by dihydrofolate reductase: HIV01_009220.
Folate <=> Dihydrofolate. Dihydrofolate + NADP+ <=> Folate + NADPH + H+ (R02236, EC 1.5.1.3). Catalysed by dihydrofolate reductase: HIV01_009220.

Other genes on the map
gcvP (HIV01_007800): aminomethyl-transferring glycine dehydrogenase [K00281; EC 1.4.4.2]
gcvH (HIV01_017760): glycine cleavage system H protein [K02437]

Modules complete in this genome
Tetrahydrofolate biosynthesis, GTP => THF (M00126)
Methionine degradation (M00035)
Cysteine biosynthesis, homocysteine + serine => cysteine (M00338)
